Murein Recycling in Pragia fontium 24613
Subsystem of EMBL GEMs Pragia fontium 24613, a genome-scale metabolic model of Pragia fontium 24613. It holds 27 reactions and 22 genes.
The model file names no subsystems; reactions are grouped by the subsystem or pathway that their identifiers have in BiGG, VMH, KEGG or MetaCyc, so a group may be only a fragment of its pathway.

- L-alanine-L-glutamate + H2O => L-Alanine + L-Glutamate in the cytosol. L-alanyl-gamma-L-glutamate peptidase (EC 3.4.13.18), encoded by WP_047781541.1.
- H2O + Two disacharide linked murein units, tripeptide crosslinked tetrapeptide (A2pm->D-ala) (middle of chain) => Two linked disacharide tetrapeptide and tripeptide murein units (uncrosslinked, middle of chain) in the periplasm. Murein D,D-endopeptidase (murein3px4p) (periplasm), encoded by WP_047779809.1 or WP_047780415.1 or WP_047780723.1.
- Two linked disacharide tetrapeptide and tripeptide murein units (uncrosslinked, middle of chain) => N-Acetyl-D-glucosamine(anhydrous)N-Acetylmuramyl-tripeptide + N-Acetyl-D-glucosamine(anhydrous)N-Acetylmuramyl-tetrapeptide in the periplasm. Murein lytic transglycosylase (murein4p3p) (periplasm), encoded by WP_047779916.1 or WP_047780383.1 or WP_047781571.1 or WP_047781734.1 or WP_047782501.1 or WP_047782747.1.
- N-Acetyl-D-glucosamine(anhydrous)N-Acetylmuramyl-tripeptide + H2O => L-alanine-D-glutamate-meso-2,6-diaminoheptanedioate + N-Acetyl-D-glucosamine(anhydrous)N-Acetylmuramic acid in the periplasm. N-Acetyl-D-glucosamine(anhydrous)N-Acetylmuramyl-tripeptide amidase (periplasm), encoded by WP_047779768.1 or WP_047781804.1.
- N-Acetyl-D-glucosamine(anhydrous)N-Acetylmuramic acid [periplasm] + H+ [periplasm] => N-Acetyl-D-glucosamine(anhydrous)N-Acetylmuramic acid [cytosol] + H+ [cytosol]. GlcNAc-anhMurNAc transport in via proton symport (periplasm), encoded by WP_047781501.1.
- N-Acetyl-D-glucosamine(anhydrous)N-Acetylmuramic acid + H2O => N-Acetyl-D-glucosamine + 1,6-anhydrous-N-Acetylmuramate in the cytosol. N-Acetyl-D-glucosamine(anhydrous)N-Acetylmuramyl beta -1,4-N-acetylglucosaminidase, encoded by WP_047780771.1.
- N-Acetyl-D-glucosamine + ATP => N-Acetyl-D-glucosamine 6-phosphate + ADP + H+ in the cytosol. N-acetylglucosamine kinase (EC 2.7.1.59), encoded by WP_047780778.1.
- 1,6-anhydrous-N-Acetylmuramate + ATP + H2O => N-acetylmuramate 6-phosphate + ADP + H+ in the cytosol. 1,6-anhydrous-N-Acetylmuramate kinase, encoded by WP_047782612.1.
- N-Acetyl-D-glucosamine(anhydrous)N-Acetylmuramyl-tripeptide [periplasm] + H+ [periplasm] => N-Acetyl-D-glucosamine(anhydrous)N-Acetylmuramyl-tripeptide [cytosol] + H+ [cytosol]. GlcNAc-anhMurNAc tripeptide transport in via proton symport (periplasm), encoded by WP_047781501.1.
- N-Acetyl-D-glucosamine(anhydrous)N-Acetylmuramyl-tripeptide + H2O => L-alanine-D-glutamate-meso-2,6-diaminoheptanedioate + N-Acetyl-D-glucosamine(anhydrous)N-Acetylmuramic acid in the cytosol. N-Acetyl-D-glucosamine(anhydrous)N-Acetylmuramyl-tripeptide amidase, encoded by WP_047780185.1.
- L-alanine-D-glutamate-meso-2,6-diaminoheptanedioate + ATP + UDP-N-acetylmuramate => ADP + H+ + Phosphate + UDP-N-acetylmuramoyl-L-alanyl-D-gamma-glutamyl-meso-2,6-diaminopimelate in the cytosol. UDP-N-acetylmuramate:L-alanyl-gamma-D-glutamyl-meso-diaminopimelate ligase, encoded by WP_047779799.1.
- N-Acetyl-D-glucosamine(anhydrous)N-Acetylmuramyl-tripeptide + H2O => N-Acetyl-D-glucosamine + 1,6-anhydrous-N-Acetylmuramyl-tripeptide in the cytosol. N-Acetyl-D-glucosamine(anhydrous)N-Acetylmuramyl-tripeptide beta -1,4-N-acetylglucosaminidase, encoded by WP_047780771.1.
- 1,6-anhydrous-N-Acetylmuramyl-tripeptide + H2O => L-alanine-D-glutamate-meso-2,6-diaminoheptanedioate + 1,6-anhydrous-N-Acetylmuramate in the cytosol. Anhydrous-N-Acetylmuramyl-tripeptide amidase, encoded by WP_047780185.1.
- N-Acetyl-D-glucosamine(anhydrous)N-Acetylmuramyl-tetrapeptide + H2O => L-alanine-D-glutamate-meso-2,6-diaminoheptanedioate-D-alanine + N-Acetyl-D-glucosamine(anhydrous)N-Acetylmuramic acid in the periplasm. N-Acetyl-D-glucosamine(anhydrous)N-Acetylmuramyl-tetrapeptide amidase (periplasm), encoded by WP_047779768.1 or WP_047781804.1.
- N-Acetyl-D-glucosamine(anhydrous)N-Acetylmuramyl-tetrapeptide [periplasm] + H+ [periplasm] => N-Acetyl-D-glucosamine(anhydrous)N-Acetylmuramyl-tetrapeptide [cytosol] + H+ [cytosol]. GlcNAc-anhMurNAc tetrapeptide transport in via proton symport (periplasm), encoded by WP_047781501.1.
- N-Acetyl-D-glucosamine(anhydrous)N-Acetylmuramyl-tetrapeptide + H2O => L-alanine-D-glutamate-meso-2,6-diaminoheptanedioate-D-alanine + N-Acetyl-D-glucosamine(anhydrous)N-Acetylmuramic acid in the cytosol. N-Acetyl-D-glucosamine(anhydrous)N-Acetylmuramyl-tetrapeptide amidase, encoded by WP_047780185.1.
- L-alanine-D-glutamate-meso-2,6-diaminoheptanedioate-D-alanine + ATP + UDP-N-acetylmuramate => ADP + H+ + Phosphate + UDP-N-acetylmuramoyl-L-alanyl-D-gamma-glutamyl-meso-2,6-diaminopimelate-D-alanine in the cytosol. UDP-N-acetylmuramate:L-alanyl-gamma-D-glutamyl-meso-diaminopimelate-D-alanine ligase, encoded by WP_047779799.1.
- H2O + UDP-N-acetylmuramoyl-L-alanyl-D-gamma-glutamyl-meso-2,6-diaminopimelate-D-alanine => D-Alanine + UDP-N-acetylmuramoyl-L-alanyl-D-gamma-glutamyl-meso-2,6-diaminopimelate in the cytosol. UDP-N-acetylmuramoyl-L-alanyl-D-gamma-glutamyl-meso-2,6-diaminopimelate-D-alanine L,D-carboxypeptidase, no gene assigned.
- N-Acetyl-D-glucosamine(anhydrous)N-Acetylmuramyl-tetrapeptide + H2O => N-Acetyl-D-glucosamine + 1,6-anhydrous-N-Acetylmuramyl-tetrapeptide in the cytosol. N-Acetyl-D-glucosamine(anhydrous)N-Acetylmuramyl-tetrapeptide beta -1,4-N-acetylglucosaminidase, encoded by WP_047780771.1.
- 1,6-anhydrous-N-Acetylmuramyl-tetrapeptide + H2O => L-alanine-D-glutamate-meso-2,6-diaminoheptanedioate-D-alanine + 1,6-anhydrous-N-Acetylmuramate in the cytosol. Anhydrous-N-Acetylmuramyl-tetrapeptide amidase, encoded by WP_047780185.1.
- H2O + Two disacharide linked murein units, pentapeptide crosslinked tetrapeptide (A2pm->D-ala) (middle of chain) => Two linked disacharide pentapeptide and tetrapeptide murein units (uncrosslinked, middle of chain) in the periplasm. Murein D,D-endopeptidase (murein5px4p) (periplasm), encoded by WP_047779809.1 or WP_047780415.1 or WP_047780723.1.
- H2O + Three disacharide linked murein units (tetrapeptide crosslinked tetrapeptide (A2pm->D-ala) & tetrapeptide corsslinked tetrapeptide (A2pm->D-ala)) (middle of chain) => Three disacharide linked murein units (tetrapeptide crosslinked tetrapeptide (A2pm->D-ala), one uncrosslinked tetrapaptide) (middle of chain) in the periplasm. Murein D,D-endopeptidase (murein4px4px4p) (periplasm), encoded by WP_047779809.1 or WP_047780415.1 or WP_047780723.1.
- Three disacharide linked murein units (tetrapeptide crosslinked tetrapeptide (A2pm->D-ala), one uncrosslinked tetrapaptide) (middle of chain) => N-Acetyl-D-glucosamine(anhydrous)N-Acetylmuramyl-tetrapeptide + Two disacharide linked murein units, tetrapeptide corsslinked tetrapeptide (A2pm->D-ala) (middle of chain) in the periplasm. Murein lytic transglycosylase (murein4px4p4p) (periplasm), encoded by WP_047779916.1 or WP_047780383.1 or WP_047781571.1 or WP_047781734.1 or WP_047782501.1 or WP_047782747.1.
- H2O + Two disacharide linked murein units, tetrapeptide corsslinked tetrapeptide (A2pm->D-ala) (middle of chain) => Two linked disacharide tetrapeptide murein units (uncrosslinked, middle of chain) in the periplasm. Murein D,D-endopeptidase (murein4px4p) (periplasm), encoded by WP_047779809.1 or WP_047780415.1 or WP_047780723.1.
- Two linked disacharide tetrapeptide murein units (uncrosslinked, middle of chain) => 2 N-Acetyl-D-glucosamine(anhydrous)N-Acetylmuramyl-tetrapeptide in the periplasm. Murein lytic transglycosylase (murein4p4p) (periplasm), encoded by WP_047779916.1 or WP_047780383.1 or WP_047781571.1 or WP_047781734.1 or WP_047782501.1 or WP_047782747.1.
- H2O + Two disacharide linked murein units, pentapeptide corsslinked tripeptide (A2pm->A2pm) (middle of chain) => Two linked disacharide pentapeptide and tripeptide murein units (uncrosslinked, middle of chain) in the periplasm. Murein L,D-endopeptidase (murein5px3p) (periplasm), encoded by WP_047781109.1 or WP_047781322.1 or WP_047781655.1 or WP_047782269.1.
- Two linked disacharide tripeptide murein units (uncrosslinked, middle of chain) => 2 N-Acetyl-D-glucosamine(anhydrous)N-Acetylmuramyl-tripeptide in the periplasm. Murein lytic transglycosylase (murein3p3p) (periplasm), encoded by WP_047779916.1 or WP_047780383.1 or WP_047781571.1 or WP_047781734.1 or WP_047782501.1 or WP_047782747.1.

Genes: WP_047780778.1, WP_047780185.1, WP_047779768.1, WP_047781804.1, WP_047780771.1, WP_047781501.1, WP_047782612.1, WP_047781541.1, WP_047779809.1, WP_047780415.1, WP_047780723.1, WP_047781109.1, WP_047781322.1, WP_047781655.1, WP_047782269.1, WP_047779916.1, WP_047780383.1, WP_047781571.1, WP_047781734.1, WP_047782501.1, WP_047782747.1, WP_047779799.1